Menaquinone biosynthesis in Ureibacillus acetophenoni

Class: Quinol/quinone metabolism. Proteins placed by automatic annotation (unreviewed entries).

Sub-pathway: menaquinol from 1,4-dihydroxy-2-naphthoate
Step 1 of 2: 1,4-dihydroxy-2-naphthoate polyprenyltransferase (EC 2.5.1.74). Genes: menA (SAMN05877842_11597, A0A285UN92)
  an all-trans-polyprenyl diphosphate + 1,4-dihydroxy-2-naphthoate + H(+) = a 2-demethylmenaquinol + CO2 + diphosphate [RHEA:26478]
Step 2 of 2: demethylmenaquinone methyltransferase (EC 2.1.1.163). Genes: menG (SAMN05877842_103331, A0A285UBP8)
  a 2-demethylmenaquinol + S-adenosyl-L-methionine = a menaquinol + S-adenosyl-L-homocysteine + H(+) [RHEA:42640]

Not placed at a step:
Member: o-succinylbenzoate synthase (EC 4.2.1.113). Genes: menC (SAMN05877842_11265, A0A285UKU9)
  (1R,6R)-6-hydroxy-2-succinyl-cyclohexa-2,4-diene-1-carboxylate = 2-succinylbenzoate + H2O [RHEA:10196]
Member: o-succinylbenzoate--CoA ligase (EC 6.2.1.26). Genes: menE (SAMN05877842_102587, A0A285U4P8), menE (SAMN05877842_11155, A0A285UJI6)
  2-succinylbenzoate + ATP + CoA = 2-succinylbenzoyl-CoA + AMP + diphosphate [RHEA:17009]
Member: 2-succinyl-5-enolpyruvyl-6-hydroxy-3-cyclohexene-1-carboxylic-acid synthase (EC 2.2.1.9). Genes: menD (SAMN05877842_102590, A0A285U3Z1)
  isochorismate + 2-oxoglutarate + H(+) = 5-enolpyruvoyl-6-hydroxy-2-succinyl-cyclohex-3-ene-1-carboxylate + CO2 [RHEA:25593]
Member: 2-succinyl-6-hydroxy-2,4-cyclohexadiene-1-carboxylate synthase (EC 4.2.99.20). Genes: menH (SAMN05877842_102589, A0A285U4A6)
  5-enolpyruvoyl-6-hydroxy-2-succinyl-cyclohex-3-ene-1-carboxylate = (1R,6R)-6-hydroxy-2-succinyl-cyclohexa-2,4-diene-1-carboxylate + pyruvate [RHEA:25597]
Member: 1,4-dihydroxy-2-naphthoyl-CoA synthase (EC 4.1.3.36). Genes: menB (SAMN05877842_102588, A0A285U5J0)
  2-succinylbenzoyl-CoA + H(+) = 1,4-dihydroxy-2-naphthoyl-CoA + H2O [RHEA:26562]
